Target: Ift172
Organism: Mus musculus (translated from human by orthology)
Evidence: text mining, prediction, high-throughput screens or automatic expansion of pathway diagrams; not curated as such by hand
Identifier: Q6VH22
Protein name: Intraflagellar transport protein 172 homolog

Text-mined or predicted regulation:
- Lhx4 (LIM/homeobox protein Lhx4) induces transcription of Ift172 [ExTRI; PMID 10788441]
- Transcription factors without a cited paper, each regulates transcription of Ift172: Cebpa, E2f4, Ets1, Fos [PAZAR, DoRothEA confidence D]; Nrf1 [ENCODE-proximal]